Pathway: Phosphotransferase system (PTS) - Cognatishimia activa
KEGG pathway cact02060
Organism: Cognatishimia activa (Prokaryotes > Bacteria > Alphaproteobacteria > Cognatishimia)
Projected from a reference pathway through KEGG orthologs, so not all of it need apply to this organism.
Only part of this genome's gene assignments is listed here.
Class: Environmental Information Processing > Membrane transport

[Genes]
* ptsP (HZ995_15955): phosphotransferase system, enzyme I, PtsP [K08484; EC 2.7.3.9]
